One subsystem of Lelliottia_amnigena_S28_bc28_testmultiplegenomes (TheMEMOLab/SalmonMicrobialGenomeAtlas_SMGA), a genome-scale metabolic model of Lelliottia amnigena: 7 reactions and 6 genes.
The model file names no subsystems; reactions are grouped by the subsystem or pathway that their identifiers have in BiGG, VMH, KEGG or MetaCyc, so a group may be only a fragment of its pathway.

1. acetyl CoA propanoyl CoA 2 C acetyltransferase, EC 2.3.1.16, 2.3.1.9
   Acetyl-CoA + Propanoyl-CoA ⇌ CoA + 2-Methyl-3-acetoacetyl-CoA  (cytosol)
   Genes: Lelliottia_amnigena_S28_bc28__testmultiplegenomes.RAST.CDS.2533 or Lelliottia_amnigena_S28_bc28__testmultiplegenomes.RAST.CDS.3722 or Lelliottia_amnigena_S28_bc28__testmultiplegenomes.RAST.CDS.3721

2. 2S 3S 3 hydroxy 2 methylbutanoyl CoA NAD plus oxidoreductase, EC 1.1.1.178, 1.1.1.35
   NAD+ + (S)-3-Hydroxy-2-methylbutyryl-CoA ⇌ H+ + NADH + 2-Methyl-3-acetoacetyl-CoA  (cytosol)
   Genes: Lelliottia_amnigena_S28_bc28__testmultiplegenomes.RAST.CDS.2534 or Lelliottia_amnigena_S28_bc28__testmultiplegenomes.RAST.CDS.3723

3. L Leucine 2 oxoglutarate aminotransferase, EC 2.6.1.42, 2.6.1.6, 2.6.1.67
   2-Oxoglutarate + L-Leucine ⇌ L-Glutamate + 4-Methyl-2-oxopentanoate  (cytosol)
   Genes: Lelliottia_amnigena_S28_bc28__testmultiplegenomes.RAST.CDS.2463

4. L Valine 2 oxoglutarate aminotransferase, EC 2.6.1.42, 2.6.1.6
   2-Oxoglutarate + L-Valine ⇌ L-Glutamate + 3-Methyl-2-oxobutanoate  (cytosol)
   Genes: Lelliottia_amnigena_S28_bc28__testmultiplegenomes.RAST.CDS.2463

5. L Isoleucine 2 oxoglutarate aminotransferase, EC 2.6.1.42
   2-Oxoglutarate + L-Isoleucine ⇌ L-Glutamate + (S)-3-Methyl-2-oxopentanoate  (cytosol)
   Genes: Lelliottia_amnigena_S28_bc28__testmultiplegenomes.RAST.CDS.2463

6. 2S 3S 3 Hydroxy 2 methylbutanoyl CoA hydro liase, EC 4.2.1.17
   (S)-3-Hydroxy-2-methylbutyryl-CoA ⇌ H2O + Trans-2-Methylbut-2-enoyl-CoA  (cytosol)
   Genes: Lelliottia_amnigena_S28_bc28__testmultiplegenomes.RAST.CDS.2534 or Lelliottia_amnigena_S28_bc28__testmultiplegenomes.RAST.CDS.3723

7. S 3 Hydroxyisobutyryl CoA hydro lyase, EC 4.2.1.17
   H2O + 2-Methylprop-2-enoyl-CoA ⇌ (S)-3-Hydroxyisobutyryl-CoA  (cytosol)
   Genes: Lelliottia_amnigena_S28_bc28__testmultiplegenomes.RAST.CDS.2534 or Lelliottia_amnigena_S28_bc28__testmultiplegenomes.RAST.CDS.3723

Genes: Lelliottia_amnigena_S28_bc28__testmultiplegenomes.RAST.CDS.2533, Lelliottia_amnigena_S28_bc28__testmultiplegenomes.RAST.CDS.3722, Lelliottia_amnigena_S28_bc28__testmultiplegenomes.RAST.CDS.3721, Lelliottia_amnigena_S28_bc28__testmultiplegenomes.RAST.CDS.2463, Lelliottia_amnigena_S28_bc28__testmultiplegenomes.RAST.CDS.2534, Lelliottia_amnigena_S28_bc28__testmultiplegenomes.RAST.CDS.3723

Subsystem: Valine, leucine and isoleucine degradation